Organism: Powellomyces hirtus. Proteins placed by automatic annotation (unreviewed entries).

Sub-pathway: L-alpha-aminoadipate from 2-oxoglutarate
Step 1 of 5: homocitrate synthase (EC 2.3.3.14). Genes: PhCBS80983_g01324 (A0A507EDA4)
  acetyl-CoA + 2-oxoglutarate + H2O = (2R)-homocitrate + CoA + H(+) [RHEA:12929]
Step 3 of 5: homoaconitate hydratase (EC 4.2.1.36). Genes: PhCBS80983_g03745 (A0A507E175)
  (2R,3S)-homoisocitrate = cis-homoaconitate + H2O [RHEA:15485]

Sub-pathway: L-lysine from L-alpha-aminoadipate (fungal route)
Step 1 of 3: L-aminoadipate-semialdehyde dehydrogenase (EC 1.2.1.31); L-2-aminoadipate reductase (EC 1.2.1.95). Genes: PhCBS80983_g01310 (A0A507ECS2)
  (S)-2-amino-6-oxohexanoate + NAD(+) + H2O = L-2-aminoadipate + NADH + 2 H(+) [RHEA:12308]
  (S)-2-amino-6-oxohexanoate + NADP(+) + H2O = L-2-aminoadipate + NADPH + 2 H(+) [RHEA:12304]
  (S)-2-amino-6-oxohexanoate + AMP + diphosphate + NADP(+) = L-2-aminoadipate + NADPH + ATP + H(+) [RHEA:46936]
Step 3 of 3: saccharopine dehydrogenase (NAD(+), L-lysine-forming) (EC 1.5.1.7). Genes: LYS1 (PhCBS80983_g03305, A0A507E269)
  L-saccharopine + NAD(+) + H2O = L-lysine + 2-oxoglutarate + NADH + H(+) [RHEA:12440]

Pathway: L-lysine biosynthesis via AAA pathway (amino-acid biosynthesis) in Powellomyces hirtus.
